L-valine biosynthesis in Stutzerimonas degradans

Class: Amino-acid biosynthesis. Proteins placed by automatic annotation (unreviewed entries).

Sub-pathway: L-valine from pyruvate
Step 1 of 4: acetolactate synthase (EC 2.2.1.6). Genes: CXK95_18280 (A0A1S8F0L3), CXK95_18275 (A0A8E2U3I6)
  2 pyruvate + H(+) = (2S)-2-acetolactate + CO2 [RHEA:25249]
Step 2 of 4: ketol-acid reductoisomerase (NADP(+)) (EC 1.1.1.86); ketol-acid reductoisomerase [NAD(P)(+)] (EC 1.1.1.383). Genes: ilvC (CXK95_18285, A0A8E2QBN0)
  (2R)-2,3-dihydroxy-3-methylbutanoate + NADP(+) = (2S)-2-acetolactate + NADPH + H(+) [RHEA:22068]
  (2R,3R)-2,3-dihydroxy-3-methylpentanoate + NADP(+) = (S)-2-ethyl-2-hydroxy-3-oxobutanoate + NADPH + H(+) [RHEA:13493]
Step 3 of 4: dihydroxy-acid dehydratase (EC 4.2.1.9). Genes: ilvD (CXK95_14865, A0A8E2QBQ1)
  (2R,3R)-2,3-dihydroxy-3-methylpentanoate = (S)-3-methyl-2-oxopentanoate + H2O [RHEA:27694]
  (2R)-2,3-dihydroxy-3-methylbutanoate = 3-methyl-2-oxobutanoate + H2O [RHEA:24809]
Step 4 of 4: branched-chain-amino-acid transaminase (EC 2.6.1.42). Genes: ilvE (CXK95_05905, A0A1S8F2W3)
  L-valine + 2-oxoglutarate = 3-methyl-2-oxobutanoate + L-glutamate [RHEA:24813]
  L-leucine + 2-oxoglutarate = 4-methyl-2-oxopentanoate + L-glutamate [RHEA:18321]
  L-isoleucine + 2-oxoglutarate = (S)-3-methyl-2-oxopentanoate + L-glutamate [RHEA:24801]
